Prephenate biosynthesis in Bacillus thermotolerans

Class: Metabolic intermediate biosynthesis. Proteins placed by automatic annotation (unreviewed entries).

Sub-pathway: prephenate from chorismate
Step 1 of 1: chorismate mutase (EC 5.4.99.5). Genes: QY95_02750 (A0A0F5HX88)
  chorismate = prephenate [RHEA:13897]
